AGORA2 Paeniclostridium sordellii JGS6956: Lysine metabolism
Organism: Paeniclostridium sordellii JGS6956
5 reactions and 6 genes.
Reactions are grouped by the subsystem they have in other AGORA2 strains.

- Water + N6-Acetyl-LL-2,6-diaminoheptanedioate <=> LL-2,6-Diaminoheptanedioate + Acetate in the cytoplasm. N-acetyl-L,L-diaminopimelate deacetylase (EC 3.5.1.47), encoded by Paeniclostridium_sordellii_JGS6956__.RAST.CDS.1868 or Paeniclostridium_sordellii_JGS6956__.RAST.CDS.2928 or Paeniclostridium_sordellii_JGS6956__.RAST.CDS.773.
- LL-2,6-Diaminoheptanedioate <=> meso-2,6-Diaminoheptanedioate in the cytoplasm. diaminopimelate epimerase (EC 5.1.1.7), encoded by Paeniclostridium_sordellii_JGS6956__.RAST.CDS.2439.
- L-2-Amino-6-oxopimelate => Water + proton + 2,3,4,5-Tetrahydrodipicolinate in the cytoplasm. L-2-Amino-6-oxopimelate conversion to 2,3,4,5-Tetrahydrodipicolinate (spontaneous), no gene assigned.
- L-lysine <=> (3S)-3,6-Diaminohexanoate in the cytoplasm. Lysine 2,3-aminomutase (EC 5.4.3.2), encoded by Paeniclostridium_sordellii_JGS6956__.RAST.CDS.2677.
- proton + L-lysine => 1,5-Diaminopentane + Carbon dioxide in the cytoplasm. lysine decarboxylase (EC 4.1.1.18), encoded by Paeniclostridium_sordellii_JGS6956__.RAST.CDS.1836.

Genes: Paeniclostridium_sordellii_JGS6956__.RAST.CDS.1868, Paeniclostridium_sordellii_JGS6956__.RAST.CDS.2928, Paeniclostridium_sordellii_JGS6956__.RAST.CDS.773, Paeniclostridium_sordellii_JGS6956__.RAST.CDS.2439, Paeniclostridium_sordellii_JGS6956__.RAST.CDS.2677, Paeniclostridium_sordellii_JGS6956__.RAST.CDS.1836